# Nucleotide metabolism > purines > ribonucleotide (RN) anabolism

Organism: Lotus japonicus
Source: MapMan bin assignment (PLAZA 5.0)

Nucleotide metabolism > purines > ribonucleotide (RN) anabolism > phosphoribosyldiphosphate 5-amidotransferase (2):
Lj3g0001648, Lj1g0003614

Nucleotide metabolism > purines > ribonucleotide (RN) anabolism > adenylosuccinate synthase (2):
- Lj1g0010577
- Lj2g0014014

Nucleotide metabolism > purines > ribonucleotide (RN) anabolism > glycinamide RN synthetase (GARS) (1):
- Lj5g0022297

Nucleotide metabolism > purines > ribonucleotide (RN) anabolism > glycinamide RN transformylase (1):
- Lj1g0004963

Nucleotide metabolism > purines > ribonucleotide (RN) anabolism > formylglycinamidine RN synthase (2):
Lj2g0004466 Lj6g0002532

Nucleotide metabolism > purines > ribonucleotide (RN) anabolism > aminoimidazole RN synthase (2):
- Lj5g0009987
- Lj4g0014336

Nucleotide metabolism > purines > ribonucleotide (RN) anabolism > aminoimidazole RN carboxylase (1):
Lj5g0023348

Nucleotide metabolism > purines > ribonucleotide (RN) anabolism > N-succinyl 5-aminoimidazole-4-carboxamide RN synthase (2):
- Lj1g0019049
- Lj1g0006758

Nucleotide metabolism > purines > ribonucleotide (RN) anabolism > adenylosuccinate lyase (1):
- LjContig00357g0016423

Nucleotide metabolism > purines > ribonucleotide (RN) anabolism > bifunctional 5-aminoimidazole-4-carboxamide RN transformylase and IMP cyclohydrolase (1):
- Lj3g0002589

Identifier: 6.1.1
Parent bin: Nucleotide metabolism > purines
Child terms with annotated genes: Nucleotide metabolism > purines > ribonucleotide (RN) anabolism > phosphoribosyldiphosphate 5-amidotransferase (2); Nucleotide metabolism > purines > ribonucleotide (RN) anabolism > adenylosuccinate synthase (2); Nucleotide metabolism > purines > ribonucleotide (RN) anabolism > glycinamide RN synthetase (GARS) (1); Nucleotide metabolism > purines > ribonucleotide (RN) anabolism > glycinamide RN transformylase (1); Nucleotide metabolism > purines > ribonucleotide (RN) anabolism > formylglycinamidine RN synthase (2); Nucleotide metabolism > purines > ribonucleotide (RN) anabolism > aminoimidazole RN synthase (2); Nucleotide metabolism > purines > ribonucleotide (RN) anabolism > aminoimidazole RN carboxylase (1); Nucleotide metabolism > purines > ribonucleotide (RN) anabolism > N-succinyl 5-aminoimidazole-4-carboxamide RN synthase (2); Nucleotide metabolism > purines > ribonucleotide (RN) anabolism > adenylosuccinate lyase (1); Nucleotide metabolism > purines > ribonucleotide (RN) anabolism > bifunctional 5-aminoimidazole-4-carboxamide RN transformylase and IMP cyclohydrolase (1)
